Fatty acid biosynthesis in Danaus plexippus plexippus

Class: Lipid metabolism. Proteins placed by automatic annotation (unreviewed entries).

Member: 3-hydroxyacyl-[acyl-carrier-protein] dehydratase (EC 4.2.1.59); 3-oxoacyl-[acyl-carrier-protein] reductase (EC 1.1.1.100); beta-ketoacyl-[acyl-carrier-protein] synthase I (EC 2.3.1.41); enoyl-[acyl-carrier-protein] reductase (NADPH, Re-specific) (EC 1.3.1.39); enoyl-[acyl-carrier-protein] reductase (EC 1.3.1.104); oleoyl-[acyl-carrier-protein] hydrolase (EC 3.1.2.14); [acyl-carrier-protein] S-acetyltransferase (EC 2.3.1.38). Genes: KGM_207082 (A0A212FMU5)
  a (3R)-hydroxyacyl-[ACP] = a (2E)-enoyl-[ACP] + H2O [RHEA:13097]
  (3R)-hydroxydecanoyl-[ACP] = (2E)-decenoyl-[ACP] + H2O [RHEA:41860]
  a (3R)-hydroxyacyl-[ACP] + NADP(+) = a 3-oxoacyl-[ACP] + NADPH + H(+) [RHEA:17397]
  a fatty acyl-[ACP] + malonyl-[ACP] + H(+) = a 3-oxoacyl-[ACP] + holo-[ACP] + CO2 [RHEA:22836]
  hexanoyl-[ACP] + malonyl-[ACP] + H(+) = 3-oxooctanoyl-[ACP] + holo-[ACP] + CO2 [RHEA:41836]
  tetradecanoyl-[ACP] + malonyl-[ACP] + H(+) = 3-oxohexadecanoyl-[ACP] + holo-[ACP] + CO2 [RHEA:41900]
  octanoyl-[ACP] + malonyl-[ACP] + H(+) = 3-oxodecanoyl-[ACP] + holo-[ACP] + CO2 [RHEA:41852]
  decanoyl-[ACP] + malonyl-[ACP] + H(+) = 3-oxododecanoyl-[ACP] + holo-[ACP] + CO2 [RHEA:41868]
  dodecanoyl-[ACP] + malonyl-[ACP] + H(+) = 3-oxotetradecanoyl-[ACP] + holo-[ACP] + CO2 [RHEA:41884]
  butanoyl-[ACP] + malonyl-[ACP] + H(+) = 3-oxohexanoyl-[ACP] + holo-[ACP] + CO2 [RHEA:41820]
  a 2,3-saturated acyl-[ACP] + NADP(+) = a (2E)-enoyl-[ACP] + NADPH + H(+) [RHEA:22564]
  (3R)-hydroxyhexadecanoyl-[ACP] = (2E)-hexadecenoyl-[ACP] + H2O [RHEA:41908]
  3-oxooctanoyl-[ACP] + NADPH + H(+) = (3R)-hydroxyoctanoyl-[ACP] + NADP(+) [RHEA:41840]
  3-oxohexanoyl-[ACP] + NADPH + H(+) = (3R)-hydroxyhexanoyl-[ACP] + NADP(+) [RHEA:41824]
  hexadecanoyl-[ACP] + malonyl-[ACP] + H(+) = 3-oxooctadecanoyl-[ACP] + holo-[ACP] + CO2 [RHEA:41916]
  (3R)-hydroxybutanoyl-[ACP] = (2E)-butenoyl-[ACP] + H2O [RHEA:41808]
  (3R)-hydroxyhexanoyl-[ACP] = (2E)-hexenoyl-[ACP] + H2O [RHEA:41828]
  3-oxodecanoyl-[ACP] + NADPH + H(+) = (3R)-hydroxydecanoyl-[ACP] + NADP(+) [RHEA:41856]
  (3R)-hydroxytetradecanoyl-[ACP] = (2E)-tetradecenoyl-[ACP] + H2O [RHEA:41892]
  (3R)-hydroxydodecanoyl-[ACP] = (2E)-dodecenoyl-[ACP] + H2O [RHEA:41876]
  (3R)-hydroxyoctanoyl-[ACP] = (2E)-octenoyl-[ACP] + H2O [RHEA:41844]
  3-oxohexadecanoyl-[ACP] + NADPH + H(+) = (3R)-hydroxyhexadecanoyl-[ACP] + NADP(+) [RHEA:41904]
  (2E)-butenoyl-[ACP] + NADPH + H(+) = butanoyl-[ACP] + NADP(+) [RHEA:41812]
  3-oxobutanoyl-[ACP] + NADPH + H(+) = (3R)-hydroxybutanoyl-[ACP] + NADP(+) [RHEA:41804]
  (2E)-hexenoyl-[ACP] + NADPH + H(+) = hexanoyl-[ACP] + NADP(+) [RHEA:41832]
  (2E)-hexadecenoyl-[ACP] + NADPH + H(+) = hexadecanoyl-[ACP] + NADP(+) [RHEA:41912]
  hexadecanoyl-[ACP] + H2O = hexadecanoate + holo-[ACP] + H(+) [RHEA:41932]
  3-oxododecanoyl-[ACP] + NADPH + H(+) = (3R)-hydroxydodecanoyl-[ACP] + NADP(+) [RHEA:41872]
  holo-[ACP] + acetyl-CoA = acetyl-[ACP] + CoA [RHEA:41788]
  acetyl-[ACP] + malonyl-[ACP] + H(+) = 3-oxobutanoyl-[ACP] + holo-[ACP] + CO2 [RHEA:41800]
  3-oxotetradecanoyl-[ACP] + NADPH + H(+) = (3R)-hydroxytetradecanoyl-[ACP] + NADP(+) [RHEA:41888]
  (2E)-tetradecenoyl-[ACP] + NADPH + H(+) = tetradecanoyl-[ACP] + NADP(+) [RHEA:41896]
  tetradecanoyl-[ACP] + H2O = tetradecanoate + holo-[ACP] + H(+) [RHEA:30123]
  (2E)-decenoyl-[ACP] + NADPH + H(+) = decanoyl-[ACP] + NADP(+) [RHEA:41864]
  (2E)-dodecenoyl-[ACP] + NADPH + H(+) = dodecanoyl-[ACP] + NADP(+) [RHEA:41880]
  (2E)-octenoyl-[ACP] + NADPH + H(+) = octanoyl-[ACP] + NADP(+) [RHEA:41848]
  (3R)-hydroxyoctadecanoyl-[ACP] = (2E)-octadecenoyl-[ACP] + H2O [RHEA:41924]
  3-oxooctadecanoyl-[ACP] + NADPH + H(+) = (3R)-hydroxyoctadecanoyl-[ACP] + NADP(+) [RHEA:41920]
  (2E)-octadecenoyl-[ACP] + NADPH + H(+) = octadecanoyl-[ACP] + NADP(+) [RHEA:41928]
Member: very-long-chain (3R)-3-hydroxyacyl-CoA dehydratase (EC 4.2.1.134). Genes: KGM_216086 (A0A212EY85), KGM_205389 (A0A212F7A3)
  a very-long-chain (3R)-3-hydroxyacyl-CoA = a very-long-chain (2E)-enoyl-CoA + H2O [RHEA:45812]
Other members. Genes: KGM_206960A (A0A212EWU6), KGM_210607 (A0A212FAR0)
